Fructoselysine and Psicoselysine Degradation (SMP0507829, PW534094)

Organism: Acetomicrobium hydrogeniformans
Category: Metabolite Pathway / Metabolic
Propagated by homology from SMP0002063

Summary
Fructosamines are compounds that result from glycation reactions between a sugar and a primary amine, followed by isomerization via the Amadori rearrangement. In fructoselysine degradation, fructoselysine firstly converts to 1-[(5-Amino-5-carboxypentyl)amino]-1-deoxyfructose by protein frlC, and then 1-[(5-Amino-5-carboxypentyl)amino]-1-deoxyfructose is transformed to fructoselysine-6-phosphate by fructoselysine kinase which is powered by ATP. Fructoselysine-6-phosphate finally degrades to β-D-Glucose 6-phosphate and L-lysine by fructoselysine 6-phosphate deglycase.

Genes in the diagram
HMPREF1705_04300, HMPREF1705_04380, glmS

Compounds and other labels in the diagram
1-[(5-Amino-5-carboxypentyl)amino]-1-deoxyfructose; Adenosine diphosphate; Adenosine triphosphate; Fructoselysine; Fructoselysine-6-phosphate; Hydrogen Ion; L-Lysine; Water; β-D-Glucose 6-phosphate